Carbohydrate-active enzymes of one genome, by CAZy family (locus or protein name [GenBank protein]).
Glycoside Hydrolases (GH) in 22 proteins; GlycosylTransferases (GT) in 32 proteins; Carbohydrate Esterases (CE) in 2 proteins; Carbohydrate-Binding Modules (CBM) in 3 proteins

GH1 (1): ACES2L_11690 [XGC79990.1]
GH2 (1): ACES2L_11680 [XGC79988.1]
GH3 (2): ACES2L_16110 [XGC80849.1]; ACES2L_15545 (NagZ) [XGC80738.1]
GH5 (1): ACES2L_09245 [XGC79511.1]
GH13 (2): ACES2L_11960 [XGC80042.1]; ACES2L_14915 [XGC80617.1]
GH23 (8): ACES2L_03215 [XGC81492.1]; ACES2L_05080 [XGC81854.1]; ACES2L_11070 [XGC79870.1]; ACES2L_10140 [XGC79687.1]; ACES2L_04520 [XGC81746.1]; ACES2L_02375 [XGC81328.1]; ACES2L_14040 (MltF) [XGC80448.1]; ACES2L_13240 [XGC80290.1]
GH23+CBM50+CBM50+CBM50 (1): ACES2L_04525 [XGC81747.1]
GH44 (2): ACES2L_09240 [XGC79510.1]; ACES2L_09230 [XGC79508.1]
GH171 (1): ACES2L_14115 [XGC80463.1]
GT2 (7): ACES2L_07340 [XGC82296.1]; ACES2L_01825 [XGC81218.1]; ACES2L_09180 [XGC79498.1]; ACES2L_04905 [XGC81819.1]; ACES2L_09530 [XGC79566.1]; ACES2L_06620 [XGC82156.1]; ACES2L_05780 [XGC81992.1]
GT4 (8): ACES2L_07840 [XGC82386.1]; ACES2L_09195 [XGC79501.1]; ACES2L_11685 (fragment) [XGC79989.1]; ACES2L_09200 [XGC79502.1]; ACES2L_07830 (fragment) [XGC82384.1]; ACES2L_07210 [XGC82270.1]; ACES2L_03025 [XGC81455.1]; ACES2L_07090 [XGC82247.1]
GT9 (4): ACES2L_02675 [XGC81388.1]; ACES2L_06340 [XGC82101.1]; ACES2L_02670 [XGC81387.1]; ACES2L_09875 [XGC79634.1]
GT17 (1): ACES2L_07835 [XGC82385.1]
GT19 (1): ACES2L_06310 (LpxB) [XGC82095.1]
GT28 (1): ACES2L_13100 (MurG) [XGC80262.1]
GT30 (1): ACES2L_09880 [XGC79635.1]
GT51 (4): ACES2L_00635 (MtgA) [XGC80987.1]; ACES2L_11760 (MtgA) [XGC80004.1]; ACES2L_13755 [XGC80392.1]; ACES2L_15490 [XGC80727.1]
GT84+GH189+GH94 (1): ACES2L_10730 [XGC79804.1]
GT119 (2): ACES2L_13105 (FtsW) [XGC80263.1]; ACES2L_10135 (RodA) [XGC79686.1]
GTnc (2): ACES2L_07160 [XGC82260.1]; ACES2L_09175 [XGC79497.1]
CE4 (1): ACES2L_13430 [XGC80328.1]
CE11 (1): ACES2L_10225 (LpxC) [XGC79704.1]
CBM48+GH13 (1): ACES2L_14895 [XGC80613.1]
CBM50 (1): ACES2L_10180 [XGC79695.1]

This is Bdellovibrio bacteriovorus Bd16.